Pathway: O-Antigen nucleotide sugar biosynthesis - Enterococcus avium
KEGG pathway eav00541
Organism: Enterococcus avium (Prokaryotes > Bacteria > Bacilli > Enterococcus)
Genes are placed on KEGG's reference pathway by orthology. The organism may not use every step.
Class: Metabolism > Glycan biosynthesis and metabolism

[dTDP-L-Rha biosynthesis, Glc-1P => dTDP-L-Rha (module M00793, complete in this genome)]
(1) D-Glucose 1-phosphate => dTDP-glucose. dTTP + D-Glucose 1-phosphate <=> Diphosphate + dTDP-glucose (R02328, EC 2.7.7.24). Catalysed by glucose-1-phosphate thymidylyltransferase: rfbA (EH197_18955).
(2) dTDP-glucose => dTDP-4-oxo-6-deoxy-D-glucose. dTDP-glucose <=> dTDP-4-oxo-6-deoxy-D-glucose + H2O (R06513, EC 4.2.1.46). Catalysed by dTDP-glucose 4,6-dehydratase: rfbB (EH197_18945).
(3) dTDP-4-oxo-6-deoxy-D-glucose <=> dTDP-4-dehydro-beta-L-rhamnose (R06514, EC 5.1.3.13). Catalysed by dTDP-4-dehydrorhamnose 3,5-epimerase: rfbC (EH197_18950).
(4) dTDP-4-dehydro-beta-L-rhamnose => dTDP-L-rhamnose. dTDP-L-rhamnose + NADP+ <=> dTDP-4-dehydro-beta-L-rhamnose + NADPH + H+ (R02777, EC 1.1.1.133). Catalysed by dTDP-4-dehydrorhamnose reductase: EH197_02575, rfbD (EH197_12515), rfbD (EH197_18940).

[Further reactions]
* UDP-N-acetyl-alpha-D-glucosamine <=> UDP-N-acetyl-D-mannosamine (R00420, EC 5.1.3.14). Catalysed by UDP-N-acetylglucosamine 2-epimerase (non-hydrolysing): EH197_03520, EH197_12465, EH197_23180.
* D-Glucose 1-phosphate <=> UDP-glucose. UTP + D-Glucose 1-phosphate <=> Diphosphate + UDP-glucose (R00289, EC 2.7.7.9). Catalysed by UTP--glucose-1-phosphate uridylyltransferase: galU (EH197_10730).
* N-Acetyl-alpha-D-glucosamine 1-phosphate => UDP-N-acetyl-alpha-D-glucosamine. UTP + N-Acetyl-alpha-D-glucosamine 1-phosphate <=> Diphosphate + UDP-N-acetyl-alpha-D-glucosamine (R00416, EC 2.7.7.23). Catalysed by bifunctional UDP-N-acetylglucosamine pyrophosphorylase / glucosamine-1-phosphate N-acetyltransferase: glmU (EH197_07660).

[Modules complete in this genome]
* dTDP-L-Rha biosynthesis, Glc-1P => dTDP-L-Rha (M00793)
